# RNA processing > organelle machinery > RNA modification > C-to-U RNA editing > RNA editing factor (ORRM)

Organism: Lotus japonicus
Source: MapMan bin assignment (MapMan store resource 543)

Genes assigned to this bin (5):
lotjagi6g1v0040400, lotjagi4g1v0254900_lc, lotjagi1g1v0512400, lotjagi1g1v0213200, lotjagi1g1v0007800

Identifier: 16.6.2.2.2
Parent bin: RNA processing > organelle machinery > RNA modification > C-to-U RNA editing
